A KEGG organism pathway
Organism: Acidovorax ebreus (Prokaryotes > Bacteria > Betaproteobacteria > Diaphorobacter)
Genes are placed on KEGG's reference pathway by orthology. The organism may not use every step.

[Reaction sequence 1]
1. Acetyl-CoA <=> Acetyl phosphate. Acetyl-CoA + Orthophosphate <=> CoA + Acetyl phosphate (R00230, EC 2.3.1.8). Catalysed by phosphate acetyltransferase: Dtpsy_1312.
2. Acetyl phosphate <=> Acetate. ATP + Acetate <=> ADP + Acetyl phosphate (R00315, EC 2.7.2.1). Catalysed by acetate kinase: Dtpsy_1295.

[Reaction sequence 2 (genes listed for only part of it)]
1. Acetyl-CoA => Pyruvate. Reaction R01196 or R10866. No gene is listed for this step.
2. Pyruvate => Phosphoenolpyruvate. ATP + Pyruvate + H2O <=> AMP + Phosphoenolpyruvate + Orthophosphate (R00199, EC 2.7.9.2). Catalysed by pyruvate, water dikinase: Dtpsy_2366.
3. Phosphoenolpyruvate => Oxaloacetate. Orthophosphate + Oxaloacetate <=> H2O + Phosphoenolpyruvate + CO2 (R00345, EC 4.1.1.31). Catalysed by phosphoenolpyruvate carboxylase: Dtpsy_2376.
4. Oxaloacetate => (S)-Malate. (S)-Malate + NAD+ <=> Oxaloacetate + NADH + H+ (R00342, EC 1.1.1.37). Catalysed by malate dehydrogenase: Dtpsy_2281.
5. (S)-Malate <=> Fumarate. (S)-Malate <=> Fumarate + H2O (R01082, EC 4.2.1.2). Catalysed by fumarate hydratase, class I: Dtpsy_0974; fumarate hydratase, class II: Dtpsy_0975.
6. Fumarate <=> Succinate. Quinone + Succinate <=> Hydroquinone + Fumarate (R02164, EC 1.3.5.1). Catalysed by succinate dehydrogenase flavoprotein subunit: Dtpsy_2285; succinate dehydrogenase iron-sulfur subunit: Dtpsy_2286; succinate dehydrogenase cytochrome b subunit: Dtpsy_2283; succinate dehydrogenase membrane anchor subunit: Dtpsy_2284.
7. Succinate => Succinyl-CoA. ATP + Succinate + CoA <=> ADP + Orthophosphate + Succinyl-CoA (R00405, EC 6.2.1.5). Catalysed by succinyl-CoA synthetase alpha subunit: Dtpsy_3391; succinyl-CoA synthetase beta subunit: Dtpsy_3392.
8. Succinyl-CoA => 2-Oxoglutarate. Reaction R01197. No gene is listed for this step.
9. 2-Oxoglutarate => Isocitrate. Isocitrate + NADP+ <=> 2-Oxoglutarate + CO2 + NADPH + H+ (R00267, EC 1.1.1.42). Catalysed by isocitrate dehydrogenase: Dtpsy_1559, Dtpsy_1562.
10. Isocitrate => cis-Aconitate. Isocitrate <=> cis-Aconitate + H2O (R01900, EC 4.2.1.3). Catalysed by aconitate hydratase: Dtpsy_1066; aconitate hydratase 2 / 2-methylisocitrate dehydratase: Dtpsy_2277.
11. cis-Aconitate => Citrate. Citrate <=> cis-Aconitate + H2O (R01325, EC 4.2.1.3). Catalysed by aconitate hydratase: Dtpsy_1066; aconitate hydratase 2 / 2-methylisocitrate dehydratase: Dtpsy_2277.
12. Citrate => (3S)-Citryl-CoA. Reaction R01322. No gene is listed for this step.
13. (3S)-Citryl-CoA => Oxaloacetate + Acetyl-CoA. Reaction R00354. No gene is listed for this step.

[Further reactions]
* Acetyl-CoA => Malonyl-CoA. ATP + Acetyl-CoA + HCO3- <=> ADP + Orthophosphate + Malonyl-CoA (R00742, EC 6.4.1.2). Catalysed by acetyl-CoA carboxylase, biotin carboxylase subunit: Dtpsy_3422, Dtpsy_2948; acetyl-CoA carboxylase carboxyl transferase subunit alpha: Dtpsy_2089; acetyl-CoA carboxylase carboxyl transferase subunit beta: Dtpsy_2594; acetyl-CoA carboxylase biotin carboxyl carrier protein: Dtpsy_2949.
* (R)-Methylmalonyl-CoA <=> Succinyl-CoA (R00833, EC 5.4.99.2). Catalysed by methylmalonyl-CoA mutase: Dtpsy_1849.
* 3-Methylfumaryl-CoA => (3S)-Citramalyl-CoA. 3-Methylfumaryl-CoA + H2O <=> (3S)-Citramalyl-CoA (R09282, EC 4.2.1.153). Catalysed by 3-methylfumaryl-CoA hydratase: Dtpsy_0137.
* Acetoacetyl-CoA => Acetyl-CoA. 2 Acetyl-CoA <=> CoA + Acetoacetyl-CoA (R00238, EC 2.3.1.9). Catalysed by acetyl-CoA C-acetyltransferase: Dtpsy_0032, Dtpsy_0142, Dtpsy_1682, Dtpsy_1734, Dtpsy_1542, Dtpsy_3054, Dtpsy_2019, Dtpsy_3019.
* 10-Formyltetrahydrofolate => 5,10-Methenyltetrahydrofolate. 5,10-Methenyltetrahydrofolate + H2O <=> 10-Formyltetrahydrofolate + H+ (R01655, EC 3.5.4.9). Catalysed by methylenetetrahydrofolate dehydrogenase (NADP+) / methenyltetrahydrofolate cyclohydrolase: Dtpsy_1654.
* 5,10-Methenyltetrahydrofolate => 5,10-Methylenetetrahydrofolate. 5,10-Methylenetetrahydrofolate + NADP+ <=> 5,10-Methenyltetrahydrofolate + NADPH (R01220, EC 1.5.1.5). Catalysed by methylenetetrahydrofolate dehydrogenase (NADP+) / methenyltetrahydrofolate cyclohydrolase: Dtpsy_1654.
* 5,10-Methylenetetrahydrofolate => 5-Methyltetrahydrofolate. 5-Methyltetrahydrofolate + NAD+ <=> 5,10-Methylenetetrahydrofolate + NADH + H+ (R07168, EC 1.5.1.54). Catalysed by methylenetetrahydrofolate reductase (NADH): Dtpsy_0599.
* Acetate => Acetyl-CoA. ATP + Acetate + CoA <=> AMP + Diphosphate + Acetyl-CoA (R00235, EC 6.2.1.1). Catalysed by acetyl-CoA synthetase: Dtpsy_0983.

The pathway described above: Carbon fixation pathways in prokaryotes - Acidovorax ebreus
KEGG pathway dia00720
Class: Metabolism > Energy metabolism

[Modules complete in this genome]
* Phosphate acetyltransferase-acetate kinase pathway, acetyl-CoA => acetate (M00579)
